Organism: Prasinoderma coloniale
Source: MapMan bin assignment (PLAZA 5.0)

Regulatory protein (1):
PRCOL_00003318

MapMan bin: RNA biosynthesis > RNA polymerase II-dependent transcription > upstream transcription pausing
Identifier: 15.3.7
Parent bin: RNA biosynthesis > RNA polymerase II-dependent transcription
Child terms with annotated genes: RNA biosynthesis > RNA polymerase II-dependent transcription > upstream transcription pausing > regulatory protein (BDR) (1)
